AGORA2 Bacillus fordii DSM 16014: Histidine metabolism
Organism: Bacillus fordii DSM 16014
15 reactions and 33 genes.

1. ATP phosphoribosyltransferase (ATPPRT), EC 2.4.2.17
   ATP + 5-Phospho-alpha-D-ribose 1-diphosphate → Diphosphate + 1-(5-Phosphoribosyl)-ATP  (cytosol)
   Genes: 1121090.3.3441_1.peg

2. phosphoribosyl-ATP pyrophosphatase (PRATPP), EC 3.6.1.31
   H2O + 1-(5-Phosphoribosyl)-ATP → H+ + Diphosphate + 1-(5-Phosphoribosyl)-AMP  (cytosol)
   Genes: 1121090.3.3447_5_4.peg

3. phosphoribosyl-AMP cyclohydrolase (PRAMPC), EC 3.5.4.19
   H2O + 1-(5-Phosphoribosyl)-AMP → 1-(5-Phosphoribosyl)-5-[(5-phosphoribosylamino)methylideneamino]imidazole-4-carboxamide  (cytosol)
   Genes: 1121090.3.3447_5_4.peg

4. 1-(5-phosphoribosyl)-5-[(5-phosphoribosylamino)methylideneamino)imidazole-4-carboxamide isomerase (PRMICI), EC 5.3.1.16
   1-(5-Phosphoribosyl)-5-[(5-phosphoribosylamino)methylideneamino]imidazole-4-carboxamide ⇌ 5-[(5-phospho-1-deoxyribulos-1-ylamino)methylideneamino]-1-(5-phosphoribosyl)imidazole-4-carboxamide  (cytosol)
   Genes: 1121090.3.3445_6.peg

5. Imidazole-glycerol-3-phosphate synthase (IG3PS), EC 2.4.2.-
   L-glutamine + 5-[(5-phospho-1-deoxyribulos-1-ylamino)methylideneamino]-1-(5-phosphoribosyl)imidazole-4-carboxamide → 5-Amino-1-(5-Phospho-D-ribosyl)imidazole-4-carboxamide + D-erythro-1-(Imidazol-4-yl)glycerol 3-phosphate + L-glutamate + H+  (cytosol)
   Genes: 1121090.3.1098_7.peg

6. imidazoleglycerol-phosphate dehydratase (IGPDH), EC 4.2.1.19
   D-erythro-1-(Imidazol-4-yl)glycerol 3-phosphate → H2O + 3-(Imidazol-4-yl)-2-oxopropyl phosphate  (cytosol)
   Genes: 1121090.3.3444_8.peg

7. Histidinol-phosphate aminotransferase (EC 2.6.1.9) (HSTPTr)
   2-Oxoglutarate + L-Histidinol phosphate ⇌ L-glutamate + 3-(Imidazol-4-yl)-2-oxopropyl phosphate  (cytosol)
   Genes: 1121090.3.2158_9.peg or 1121090.3.3443_9.peg

8. histidinol dehydrogenase (HISTD), EC 1.1.1.23
   H2O + L-Histidinol + 2 NAD+ → 3 H+ + L-histidine + 2 NADH  (cytosol)
   Genes: 1121090.3.3442_15.peg

9. Histidase (HISD), EC 4.3.1.3
   L-histidine → Ammonium + Urocanate  (cytosol)
   Genes: g.29556.CDS.2436 or g.29556.CDS.1546

10. Urocanase (URCN), EC 4.2.1.49
   H2O + Urocanate → 4-Imidazolone-5-propanoate  (cytosol)
   Genes: g.29556.CDS.2359

11. Imidazolonepropionase (IZPN), EC 3.5.2.7
   4-Imidazolone-5-propanoate + H2O → N-Formimidoyl-L-glutamate + H+  (cytosol)
   Genes: g.29556.CDS.2544 or g.29556.CDS.2315

12. formimidoylglutamase (FGLU), EC 3.5.3.8
   N-Formimidoyl-L-glutamate + H2O + H+ → Formamide + L-glutamate  (cytosol)
   Genes: g.29556.CDS.2737 or g.29556.CDS.269

13. L-histidinol:NAD+ oxidoreductase (HISTDOX)
   L-Histidinol + NAD+ ⇌ H+ + L-Histidinal + NADH  (cytosol)
   Genes: g.29556.CDS.3591 or g.29556.CDS.3591

14. L-histidinal:NAD+ oxidoreductase (HISTLOX)
   H2O + L-Histidinal + NAD+ → 2 H+ + L-histidine + NADH  (cytosol)
   Genes: g.29556.CDS.3591 or g.29556.CDS.3591

15. Imidazole Acetaldeyde Dehydrogenase (IMACTD), EC 1.2.1.3
   H2O + imidazole-4-acetaldehyde + NAD+ → 2 H+ + imidazol-4-ylacetate + NADH  (cytosol)
   Genes: g.29556.CDS.2445 or g.29556.CDS.1253 or g.29556.CDS.2036 or g.29556.CDS.4638 or g.29556.CDS.3322 or g.29556.CDS.2083 or g.29556.CDS.1551 or g.29556.CDS.2417 or g.29556.CDS.2970 or g.29556.CDS.1096 or g.29556.CDS.2209 or g.29556.CDS.140 or g.29556.CDS.3257 or g.29556.CDS.1317 or g.29556.CDS.1155 or g.29556.CDS.2952 or g.29556.CDS.2841

Genes: 1121090.3.3441_1.peg, g.29556.CDS.2737, g.29556.CDS.269, g.29556.CDS.2436, g.29556.CDS.1546, 1121090.3.3442_15.peg, g.29556.CDS.3591, 1121090.3.2158_9.peg, 1121090.3.3443_9.peg, 1121090.3.1098_7.peg, 1121090.3.3444_8.peg, g.29556.CDS.2445, g.29556.CDS.1253, g.29556.CDS.2036, g.29556.CDS.4638, g.29556.CDS.3322, g.29556.CDS.2083, g.29556.CDS.1551, g.29556.CDS.2417, g.29556.CDS.2970, g.29556.CDS.1096, g.29556.CDS.2209, g.29556.CDS.140, g.29556.CDS.3257, g.29556.CDS.1317, g.29556.CDS.1155, g.29556.CDS.2952, g.29556.CDS.2841, g.29556.CDS.2544, g.29556.CDS.2315, 1121090.3.3447_5_4.peg, 1121090.3.3445_6.peg, g.29556.CDS.2359